# Flagellar assembly - Serratia marcescens WW4
KEGG pathway smw02040
Organism: Serratia marcescens WW4 (Prokaryotes > Bacteria > Enterobacteria > Serratia)
Derived from the reference map by orthology, which does not show that the pathway is active here.
Class: Cellular Processes > Cell motility

Genes
- fliE (SMWW4_v1c29470): flagellar hook-basal body complex protein FliE [K02408]
- fliF (SMWW4_v1c29480): flagellar M-ring protein FliF [K02409]
- fliG (SMWW4_v1c29490): flagellar motor switch protein FliG [K02410]
- fliH (SMWW4_v1c29500): flagellar assembly protein FliH [K02411]
- fliI (SMWW4_v1c29510): flagellum-specific ATP synthase [K02412; EC 7.4.2.8]
- fliJ (SMWW4_v1c29520): flagellar FliJ protein [K02413]
- fliK (SMWW4_v1c29530): flagellar hook-length control protein FliK [K02414]
- fliL (SMWW4_v1c29540): flagellar FliL protein [K02415]
- fliM (SMWW4_v1c29550): flagellar motor switch protein FliM [K02416]
- fliN (SMWW4_v1c29560): flagellar motor switch protein FliN [K02417]
- fliO (SMWW4_v1c29570): flagellar biosynthesis protein FliO [K02418]
- fliP (SMWW4_v1c29580): flagellar biosynthetic protein FliP [K02419]
- fliQ (SMWW4_v1c29590): flagellar biosynthesis protein FliQ [K02420]
- fliR (SMWW4_v1c29600): flagellar biosynthesis protein FliR [K02421]
- SMWW4_v1c29800: hypothetical protein [K03516]
- flhA (SMWW4_v1c29810): flagellar biosynthesis protein FlhA [K02400]
- flhB (SMWW4_v1c29820): flagellar biosynthesis protein FlhB [K02401]
- flgA (SMWW4_v1c29750): flagella basal body P-ring formation protein FlgA [K02386]
- flgB (SMWW4_v1c29740): flagellar basal-body rod protein FlgB [K02387]
- flgC (SMWW4_v1c29730): flagellar basal-body rod protein FlgC [K02388]
- flgD (SMWW4_v1c29720): flagellar basal-body rod modification protein FlgD [K02389]
- flgE (SMWW4_v1c29710): flagellar hook protein FlgE [K02390]
- flgF (SMWW4_v1c29700): flagellar basal-body rod protein FlgF [K02391]
- flgG (SMWW4_v1c29690): flagellar basal-body rod protein FlgG [K02392]
- flgH (SMWW4_v1c29680): flagellar L-ring protein precursor FlgH [K02393]
- flgI (SMWW4_v1c29670): flagellar P-ring protein precursor FlgI [K02394]
- flgJ (SMWW4_v1c29660): flagellar protein FlgJ [K02395]
- flgK (SMWW4_v1c29650): flagellar hook-associated protein 1 FlgK [K02396]
- flgL (SMWW4_v1c29640): flagellar protein FlgJ [K02397]
- fliC (SMWW4_v1c29390): flagellar filament structural protein [K02406]
- fliD (SMWW4_v1c29400): flagellar filament capping protein [K02407]
- fliS (SMWW4_v1c29410): flagellar protein potentiates polymerization [K02422]
- fliT (SMWW4_v1c29420): putative chaperone [K02423]
- motA (SMWW4_v1c29920): chemotaxis protein MotA [K02556]
- motB (SMWW4_v1c29910): chemotaxis protein MotB [K02557]
- flgM (SMWW4_v1c29760): negative regulator of flagellin synthesis FlgM [K02398]
- flgN (SMWW4_v1c29770): flagella synthesis protein FlgN [K02399]
- fliY (SMWW4_v1c29350): cystine transporter subunit [K02424]
- fliZ (SMWW4_v1c29370): RpoS antagonist [K02425]
- rpoD (SMWW4_v1c42230): RNA polymerase, sigma 70 (sigma D) factor [K03086]
- flhD (SMWW4_v1c29940): DNA-binding transcriptional dual regulator with FlhC [K02403]
- flhC (SMWW4_v1c29930): DNA-binding transcriptional dual regulator with FlhD [K02402]
- rpoN (SMWW4_v1c43300): RNA polymerase, sigma 54 (sigma N) factor [K03092]
- fliA (SMWW4_v1c29380): RNA polymerase, sigma 28 factor [K02405]
